Nucleotide salvage pathway in Enterobacter cloacae ERR2221117
Subsystem of AGORA2 Enterobacter cloacae ERR2221117, a genome-scale metabolic model of Enterobacter cloacae ERR2221117, version 2.01. It holds 4 reactions and 4 genes.

reaction | equation | compartment | EC | gene rule | PMID
Adenine Phosphoribosyltransferase | Adenine + 5-Phospho-alpha-D-ribose 1-diphosphate => AMP + Diphosphate | cytosol | 2.4.2.7, 2.4.2.8 | ERR2221117.contigs.RAST.CDS.2828 | -
Guanine Phosphoribosyltransferase | Guanine + 5-Phospho-alpha-D-ribose 1-diphosphate => GMP + Diphosphate | cytosol | 2.4.2.22, 2.4.2.7, 2.4.2.8 | ERR2221117.contigs.RAST.CDS.1279 or ERR2221117.contigs.RAST.CDS.2166 | -
Hypoxanthine Phosphoribosyltransferase (Hypoxanthine) | Hypoxanthine + 5-Phospho-alpha-D-ribose 1-diphosphate => IMP + Diphosphate | cytosol | 2.4.2.8 | ERR2221117.contigs.RAST.CDS.1279 | -
uracil phosphoribosyltransferase | 5-Phospho-alpha-D-ribose 1-diphosphate + uracil => Diphosphate + UMP | cytosol | 2.4.2.9 | ERR2221117.contigs.RAST.CDS.2359 and unknown gene | -